Organism: Microbacterium thalassium. Proteins placed by automatic annotation (unreviewed entries).

Sub-pathway: L-isoleucine from 2-oxobutanoate
Step 1 of 4: acetolactate synthase (EC 2.2.1.6). Genes: HD594_002511 (A0A7X0FR71), HD594_002510 (A0A7X0FSC5)
  2 pyruvate + H(+) = (2S)-2-acetolactate + CO2 [RHEA:25249]
Step 2 of 4: ketol-acid reductoisomerase (NADP(+)) (EC 1.1.1.86); ketol-acid reductoisomerase [NAD(P)(+)] (EC 1.1.1.383). Genes: ilvC (HD594_002509, A0A7X0FRB8)
  (2R)-2,3-dihydroxy-3-methylbutanoate + NADP(+) = (2S)-2-acetolactate + NADPH + H(+) [RHEA:22068]
  (2R,3R)-2,3-dihydroxy-3-methylpentanoate + NADP(+) = (S)-2-ethyl-2-hydroxy-3-oxobutanoate + NADPH + H(+) [RHEA:13493]
Step 3 of 4: dihydroxy-acid dehydratase (EC 4.2.1.9). Genes: ilvD (HD594_002512, A0A7X0FR78)
  (2R)-2,3-dihydroxy-3-methylbutanoate = 3-methyl-2-oxobutanoate + H2O [RHEA:24809]
  (2R,3R)-2,3-dihydroxy-3-methylpentanoate = (S)-3-methyl-2-oxopentanoate + H2O [RHEA:27694]
Step 4 of 4: branched-chain-amino-acid transaminase (EC 2.6.1.42). Genes: HD594_002499 (A0A7X0FSF9)
  L-leucine + 2-oxoglutarate = 4-methyl-2-oxopentanoate + L-glutamate [RHEA:18321]
  L-isoleucine + 2-oxoglutarate = (S)-3-methyl-2-oxopentanoate + L-glutamate [RHEA:24801]
  L-valine + 2-oxoglutarate = 3-methyl-2-oxobutanoate + L-glutamate [RHEA:24813]

Not placed at a step:
Other members. Genes: HD594_002707 (A0A7X0FRK9)

Pathway: L-isoleucine biosynthesis (amino-acid biosynthesis) in Microbacterium thalassium.
